Organism: Ifrita kowaldi. Proteins placed by automatic annotation (unreviewed entries).

Sub-pathway: betaine aldehyde from choline (cytochrome c reductase route)
Step 1 of 1: choline dehydrogenase (EC 1.1.99.1). Genes: Chdh (IFRKOW_R08067, A0A7K6PPB4)
  choline + A = betaine aldehyde + AH2 [RHEA:17433]

Pathway: betaine biosynthesis via choline pathway (amine and polyamine biosynthesis) in Ifrita kowaldi.
